# Folate biosynthesis - Saccharomyces cerevisiae (budding yeast)
KEGG pathway sce00790
Organism: Saccharomyces cerevisiae (budding yeast) (Eukaryotes > Fungi > Ascomycetes > Saccharomycetes)
Class: Metabolism > Metabolism of cofactors and vitamins

Tetrahydrofolate biosynthesis, GTP => THF (module M00126, partly present)
1. GTP => Formamidopyrimidine nucleoside triphosphate. GTP + H2O <=> Formamidopyrimidine nucleoside triphosphate (R00428, EC 3.5.4.16). Catalysed by GTP cyclohydrolase IA: FOL2 (YGR267C).
2. Formamidopyrimidine nucleoside triphosphate => 2,5-Diaminopyrimidine nucleoside triphosphate. Formamidopyrimidine nucleoside triphosphate + H2O <=> 2,5-Diaminopyrimidine nucleoside triphosphate + Formate (R05046, EC 3.5.4.16). Catalysed by GTP cyclohydrolase IA: FOL2.
3. 2,5-Diaminopyrimidine nucleoside triphosphate <=> 2,5-Diamino-6-(5'-triphosphoryl-3',4'-trihydroxy-2'-oxopentyl)-amino-4-oxopyrimidine (R05048, EC 3.5.4.16). Catalysed by GTP cyclohydrolase IA: FOL2.
4. 2,5-Diamino-6-(5'-triphosphoryl-3',4'-trihydroxy-2'-oxopentyl)-amino-4-oxopyrimidine => 7,8-Dihydroneopterin 3'-triphosphate. 7,8-Dihydroneopterin 3'-triphosphate + H2O <=> 2,5-Diamino-6-(5'-triphosphoryl-3',4'-trihydroxy-2'-oxopentyl)-amino-4-oxopyrimidine (R04639, EC 3.5.4.16). Catalysed by GTP cyclohydrolase IA: FOL2.
5. 7,8-Dihydroneopterin 3'-triphosphate => Dihydroneopterin phosphate. Reaction R04638. No gene is listed for this step.
6. Dihydroneopterin phosphate => 7,8-Dihydroneopterin. Reaction R04621. No gene is listed for this step.
- Alternative to steps 5-6: 7,8-Dihydroneopterin 3'-triphosphate => 7,8-Dihydroneopterin. 7,8-Dihydroneopterin 3'-triphosphate + 3 H2O <=> 7,8-Dihydroneopterin + 3 Orthophosphate (R04620, EC 3.1.3.1). Catalysed by alkaline phosphatase: PHO8 (YDR481C).
7. 7,8-Dihydroneopterin => 6-(Hydroxymethyl)-7,8-dihydropterin. 7,8-Dihydroneopterin <=> Glycolaldehyde + 6-(Hydroxymethyl)-7,8-dihydropterin (R03504, EC 4.1.2.25). Catalysed by dihydroneopterin aldolase / 2-amino-4-hydroxy-6-hydroxymethyldihydropteridine diphosphokinase / dihydropteroate synthase: FOL1 (YNL256W).
8. 6-(Hydroxymethyl)-7,8-dihydropterin => 6-Hydroxymethyl-7,8-dihydropterin diphosphate. ATP + 6-(Hydroxymethyl)-7,8-dihydropterin <=> AMP + 6-Hydroxymethyl-7,8-dihydropterin diphosphate (R03503, EC 2.7.6.3). Catalysed by dihydroneopterin aldolase / 2-amino-4-hydroxy-6-hydroxymethyldihydropteridine diphosphokinase / dihydropteroate synthase: FOL1.
9. From the product of step 7: 6-(Hydroxymethyl)-7,8-dihydropterin => Dihydropteroate. 6-(Hydroxymethyl)-7,8-dihydropterin + 4-Aminobenzoate <=> Dihydropteroate + H2O (R03066, EC 2.5.1.15). Catalysed by dihydroneopterin aldolase / 2-amino-4-hydroxy-6-hydroxymethyldihydropteridine diphosphokinase / dihydropteroate synthase: FOL1.
10. From the product of step 8: 6-Hydroxymethyl-7,8-dihydropterin diphosphate => Dihydropteroate. 6-Hydroxymethyl-7,8-dihydropterin diphosphate + 4-Aminobenzoate <=> Diphosphate + Dihydropteroate (R03067, EC 2.5.1.15). Catalysed by dihydroneopterin aldolase / 2-amino-4-hydroxy-6-hydroxymethyldihydropteridine diphosphokinase / dihydropteroate synthase: FOL1.
11. Dihydropteroate => Dihydrofolate. ATP + Dihydropteroate + L-Glutamate <=> ADP + Orthophosphate + Dihydrofolate (R02237, EC 6.3.2.12, 6.3.2.17). Catalysed by folylpolyglutamate synthase: MET7 (YOR241W); dihydrofolate synthase: RMA1 (YKL132C), FOL3 (YMR113W).
12. Dihydrofolate <=> Tetrahydrofolate. Tetrahydrofolate + NAD+ <=> Dihydrofolate + NADH + H+ (R00936, EC 1.5.1.3). Catalysed by dihydrofolate reductase: DFR1 (YOR236W). Alternatively: Tetrahydrofolate + NADP+ <=> Dihydrofolate + NADPH + H+ (R00939, EC 1.5.1.3). Catalysed by dihydrofolate reductase: DFR1.

Further reactions
- GTP => 2,5-Diamino-6-(5-phospho-D-ribosylamino)pyrimidin-4(3H)-one. GTP + 4 H2O <=> Formate + 2,5-Diamino-6-(5-phospho-D-ribosylamino)pyrimidin-4(3H)-one + 2 Orthophosphate (R00425, EC 3.5.4.25). Catalysed by GTP cyclohydrolase II: RIB1 (YBL033C).
- Dihydrofolate <=> Folate. Dihydrofolate + NAD+ <=> Folate + NADH + H+ (R02235, EC 1.5.1.3). Catalysed by dihydrofolate reductase: DFR1.
- Folate => Tetrahydrofolate. Tetrahydrofolate + 2 NAD+ <=> Folate + 2 NADH + 2 H+ (R00937, EC 1.5.1.3). Catalysed by dihydrofolate reductase: DFR1.
- Tetrahydrofolate <=> THF-L-glutamate. ATP + Tetrahydrofolate + L-Glutamate <=> ADP + Orthophosphate + THF-L-glutamate (R00942, EC 6.3.2.17). Catalysed by folylpolyglutamate synthase: MET7.
- Folate => Tetrahydrofolate. Tetrahydrofolate + 2 NADP+ <=> Folate + 2 NADPH + 2 H+ (R00940, EC 1.5.1.3). Catalysed by dihydrofolate reductase: DFR1.
- Dihydrofolate <=> Folate. Dihydrofolate + NADP+ <=> Folate + NADPH + H+ (R02236, EC 1.5.1.3). Catalysed by dihydrofolate reductase: DFR1.
- 4a-Hydroxytetrahydrobiopterin => Dihydrobiopterin. 4a-Hydroxytetrahydrobiopterin <=> Dihydrobiopterin + H2O (R04734, EC 4.2.1.96). Catalysed by 4a-hydroxytetrahydrobiopterin dehydratase: MCO14 (YHL018W).
- 7,8-Dihydrobiopterin => Tetrahydrobiopterin. Tetrahydrobiopterin + NADP+ <=> 7,8-Dihydrobiopterin + NADPH + H+ (R11765, EC 1.5.1.3). Catalysed by dihydrofolate reductase: DFR1.
- Chorismate => 4-Amino-4-deoxychorismate. Chorismate + L-Glutamine <=> 4-Amino-4-deoxychorismate + L-Glutamate (R01716, EC 2.6.1.85). Catalysed by para-aminobenzoate synthetase: ABZ1 (YNR033W).
- 4-Amino-4-deoxychorismate => 4-Aminobenzoate. 4-Amino-4-deoxychorismate <=> 4-Aminobenzoate + Pyruvate (R05553, EC 4.1.3.38). Catalysed by 4-amino-4-deoxychorismate lyase: ABZ2 (YMR289W).
- THF-polyglutamate <=> THF-polyglutamate. ATP + THF-polyglutamate(n) + L-Glutamate <=> ADP + Orthophosphate + THF-polyglutamate(n+1) (R04241, EC 6.3.2.17). Catalysed by folylpolyglutamate synthase: MET7.

Compounds on the reference map, across all species
GTP; Tetrahydrofolate; 5-Phospho-alpha-D-ribose 1-diphosphate; 4-Hydroxybenzoate; Chorismate; Glycolaldehyde; Dihydrobiopterin; Tetrahydrobiopterin; Dihydrofolate; Folate; 4-Aminobenzoate; Sepiapterin; Dihydropteroate; 5,6,7,8-Tetrahydromethanopterin; 6-(Hydroxymethyl)-7,8-dihydropterin; 2,5-Diamino-6-(5-phospho-D-ribosylamino)pyrimidin-4(3H)-one; Pyrimidodiazepine; 7,8-Dihydrobiopterin; THF-polyglutamate; 6-Pyruvoyltetrahydropterin; 6-Lactoyl-5,6,7,8-tetrahydropterin; 6-Hydroxymethyl-7,8-dihydropterin diphosphate; 7,8-Dihydroneopterin; 7,8-Dihydroneopterin 3'-triphosphate; Formamidopyrimidine nucleoside triphosphate; 2,5-Diaminopyrimidine nucleoside triphosphate; Molybdopterin; Dihydroneopterin phosphate; Neopterin; 7,8-Dihydromethanopterin; 2,5-Diamino-6-(5'-triphosphoryl-3',4'-trihydroxy-2'-oxopentyl)-amino-4-oxopyrimidine; Biopterin; THF-L-glutamate; 4-Amino-4-deoxychorismate; 4a-Hydroxytetrahydrobiopterin; 7-Cyano-7-carbaguanine; 7-Aminomethyl-7-carbaguanine; Molybdoenzyme molybdenum cofactor; Precursor Z; Tetrahydrosarcinapterin; Adenylated molybdopterin; Guanylyl molybdenum cofactor; 6-Carboxy-5,6,7,8-tetrahydropterin; 7-Carboxy-7-carbaguanine; L-threo-Tetrahydrobiopterin; 4-(beta-D-Ribofuranosyl)aniline 5'-phosphate; N-[(7,8-Dihydropterin-6-yl)methyl]-4-(beta-D-ribofuranosyl)aniline 5'-phosphate; 7,8-Dihydroneopterin 2'-phosphate; 7,8-Dihydroneopterin 2',3'-cyclic phosphate; 5,6,7,8-Tetrahydromonapterin; 7,8-Dihydromonapterin; 7,8-Dihydroxanthopterin; 7,8-Dihydromonapterin 3'-triphosphate; 4-(beta-D-Ribofuranosyl)phenol 5'-phosphate; (8S)-3',8-Cyclo-7,8-dihydroguanosine 5'-triphosphate; Cytidylyl molybdenum cofactor; Thio-molybdenum cofactor; 6-(1'-Hydroxy-2'-oxopropyl)-tetrahydropterin

Related pathways
- Purine metabolism; Phenylalanine, tyrosine and tryptophan biosynthesis; One carbon pool by folate; Methane metabolism

References
- Nishizuka Y et al. [Cellular Functions and Metabolic Maps] (In Japanese) Tokyo Kagaku Dojin (1997)
- Schwarz G et al. Molybdenum cofactors, enzymes and pathways. Nature 460:839-47 (2009) doi:10.1038/nature08302
- Hanzelmann P and Schindelin H. Binding of 5'-GTP to the C-terminal FeS cluster of the radical S-adenosylmethionine enzyme MoaA provides insights into its mechanism. Proc Natl Acad Sci U S A 103:6829-34 (2006) doi:10.1073/pnas.0510711103
- Daniels JN et al. Crystal structure of a molybdopterin synthase-precursor Z complex: insight into its sulfur transfer mechanism and its role in molybdenum cofactor deficiency. Biochemistry 47:615-26 (2008) doi:10.1021/bi701734g
- Wuebbens MM and Rajagopalan KV. Mechanistic and mutational studies of Escherichia coli molybdopterin synthase clarify the final step of molybdopterin biosynthesis. J Biol Chem 278:14523-32 (2003) doi:10.1074/jbc.M300453200
- Werner ER et al. Tetrahydrobiopterin: biochemistry and pathophysiology. Biochem J 438:397-414 (2011) doi:10.1042/BJ20110293
- Iino T et al. Tetrahydrobiopterin is synthesized from 6-pyruvoyl-tetrahydropterin by the human aldo-keto reductase AKR1 family members. Arch Biochem Biophys 416:180-7 (2003) doi:10.1016/S0003-9861(03)00295-9
- Park YS et al. Human carbonyl and aldose reductases: new catalytic functions in tetrahydrobiopterin biosynthesis. Biochem Biophys Res Commun 175:738-44 (1991) PMID:1902669
